Organism: Zea mays CML69
Source: MaizeGDB_E2P2_CML69 E2P2 pathway table (computationally predicted pathway/genome database)

Reactions in order:
1. D-glucopyranose 6-phosphate <=> α-D-glucopyranose 1-phosphate (EC 5.4.2.2)
   enzyme: phosphoglucomutase (alpha-D-glucose-1,6-bisphosphate-dependent), encoded by Zm00020ab055600, Zm00020ab161490, Zm00020ab219220, Zm00020ab262810, Zm00020ab310480, Zm00020ab312970
2. α-D-glucopyranose 1-phosphate + UTP + H+ <=> UDP-α-D-glucose + diphosphate (EC 2.7.7.64, 2.7.7.9)
   enzyme: UTP-monosaccharide-1-phosphate uridylyltransferase, encoded by Zm00020ab229660, Zm00020ab380620

Genes (8): Zm00020ab055600, Zm00020ab161490, Zm00020ab219220, Zm00020ab262810, Zm00020ab310480, Zm00020ab312970, Zm00020ab229660, Zm00020ab380620

The pathway described above is: UDP-α-D-glucose biosynthesis I

Identifier: PWY-7343
Synonyms: UDP-D-glucose biosynthesis
Pathway class: UDP-sugar Biosynthesis
Part of: sucrose biosynthesis I (from photosynthesis)
Evidence in the reference record: experimental

Summary (from the reference record of this pathway):
D-glucose is an extremely abundant monosaccharide that is used as an energy source in most organisms, from bacteria to humans. In humans D-glucose is the key source of energy, through aerobic respiration, but other organisms can also metabolize glucose by anaerobic respiration and fermentation. D-Glucose is also used as a precursor for the synthesis of several important substances, such as cellulose and chitin. Many organisms store glucose as an energy and carbon reserve in the form of polymers such as starch and glycogen. In addition, D-glucose is often added onto certain proteins and lipids through glycosylation, which is often critical for their functioning. The form of D-glucose used in biosynthesis is the activated sugar-nucleotide form, and usually the UDP-derived form UDP-α-D-glucose. This common activated form of glucose participates in a variety of enzymatic reactions in the cell, including the synthesis of many polysaccharaides (such as glycogen, starch, laminarin and cellulose), disaccharides (such as sucrose and α,α-trehalose) and a very large number of β-glucosides. It is also the starting molecule for the synthesis of many modified sugars that participate in the synthesis of surface polysaccharides such as the O-antigens of Gram-negative bacteria and the S-layer of Gram-positive bacteria (see superpathway of UDP-glucose-derived O-antigen building blocks biosynthesis). UDP-α-D-glucose can be converted by the enzyme EC 5.1.3.2, UDP-glucose 4-epimerase into UDP-α-D-galactose, which is a precursor for many polysaccharides on its own. It has been suggested that UDP-D-glucose can also act as an extracellular signaling molecule [PMID 12695547].
